Siroheme biosynthesis in Photorhabdus thracensis

Class: Porphyrin-containing compound metabolism. Proteins placed by automatic annotation (unreviewed entries).

Sub-pathway: precorrin-2 from uroporphyrinogen III
Step 1 of 1: uroporphyrinogen-III C-methyltransferase (EC 2.1.1.107); precorrin-2 dehydrogenase (EC 1.3.1.76); sirohydrochlorin ferrochelatase (EC 4.99.1.4). Genes: cysG (VY86_03590, A0A0F7LL68)
  uroporphyrinogen III + 2 S-adenosyl-L-methionine = precorrin-2 + 2 S-adenosyl-L-homocysteine + H(+) [RHEA:32459]
  precorrin-2 + NAD(+) = sirohydrochlorin + NADH + 2 H(+) [RHEA:15613]
  siroheme + 2 H(+) = sirohydrochlorin + Fe(2+) [RHEA:24360]

Not placed at a step:
Other members. Genes: VY86_16845 (A0A0F7LVI2)
